Pathway: Histidine metabolism - Corynebacterium pseudokroppenstedtii
KEGG pathway cpsk00340
Organism: Corynebacterium pseudokroppenstedtii (Prokaryotes > Bacteria > Actinomycetota > Corynebacterium)
Genes are placed on KEGG's reference pathway by orthology. The organism may not use every step.
Only part of this genome's gene assignments is listed here.
Class: Metabolism > Amino acid metabolism

## Reactions
* 5-Phospho-alpha-D-ribose 1-diphosphate <=> 1-(5-Phospho-D-ribosyl)-ATP. 1-(5-Phospho-D-ribosyl)-ATP + Diphosphate <=> ATP + 5-Phospho-alpha-D-ribose 1-diphosphate (R01071, EC 2.4.2.17). Catalysed by ATP phosphoribosyltransferase: hisG (Q0N40_04900).
* 1-(5-Phospho-D-ribosyl)-ATP => Phosphoribosyl-AMP. 1-(5-Phospho-D-ribosyl)-ATP + H2O <=> Phosphoribosyl-AMP + Diphosphate (R04035, EC 3.6.1.31). Catalysed by phosphoribosyl-ATP pyrophosphohydrolase: Q0N40_04905.
* D-erythro-1-(Imidazol-4-yl)glycerol 3-phosphate => 3-(Imidazol-4-yl)-2-oxopropyl phosphate. D-erythro-1-(Imidazol-4-yl)glycerol 3-phosphate <=> 3-(Imidazol-4-yl)-2-oxopropyl phosphate + H2O (R03457, EC 4.2.1.19). Catalysed by imidazoleglycerol-phosphate dehydratase: hisB (Q0N40_04250).
* L-Histidinol phosphate => L-Histidinol. L-Histidinol phosphate + H2O <=> L-Histidinol + Orthophosphate (R03013, EC 3.1.3.15). Catalysed by histidinol-phosphatase: hisN (Q0N40_07795).
* L-Histidinol => L-Histidinal. L-Histidinol + NAD+ <=> L-Histidinal + NADH + H+ (R03012, EC 1.1.1.23). Catalysed by histidinol dehydrogenase: hisD (Q0N40_04240).
* L-Histidinal => L-Histidine. L-Histidinal + H2O + NAD+ <=> L-Histidine + NADH + H+ (R01163, EC 1.1.1.23). Catalysed by histidinol dehydrogenase: hisD.
